D3ZIP0
Organism: Rattus norvegicus (translated from human by orthology)
Identifier: D3ZIP0

Regulation collected from pathway and interaction resources:
A6JXQ0 induces transcription of D3ZIP0 [CytReg, ExTRI; PMID 22045870, 25595785]
Fos (Protein c-Fos) induces transcription of D3ZIP0 [CytReg; PMID 25595785]
Jun (Transcription factor Jun) induces transcription of D3ZIP0 [CytReg; PMID 25595785]
Rela induces transcription of D3ZIP0 [CytReg; PMID 25595785]
Smad3 (SMAD family member 3) induces transcription of D3ZIP0 [CytReg; PMID 24140943]